One subsystem of EMBL GEMs Serinicoccus profundi MCCC 1A05965, a genome-scale metabolic model of Serinicoccus profundi MCCC 1A05965: 15 reactions and 13 genes.
The model file names no subsystems; reactions are grouped by the subsystem or pathway that their identifiers have in BiGG, VMH, KEGG or MetaCyc, so a group may be only a fragment of its pathway.

1. Acetolactate synthase, EC 2.2.1.6
   H+ + 2 Pyruvate => (S)-2-Acetolactate + CO2  (cytosol)
   Genes: WP_010148976.1 and WP_081480635.1

2. Ketol-acid reductoisomerase (2,3-dihydroxy-3-methylbutanoate), EC 1.1.1.86
   (R)-2,3-Dihydroxy-3-methylbutanoate + NADP+ <=> (S)-2-Acetolactate + H+ + NADPH  (cytosol)
   Genes: WP_010148978.1

3. Dihydroxy-acid dehydratase (2,3-dihydroxy-3-methylbutanoate), EC 4.2.1.9
   (R)-2,3-Dihydroxy-3-methylbutanoate => 3-Methyl-2-oxobutanoate + H2O  (cytosol)
   Genes: WP_010148980.1

4. 2-isopropylmalate synthase, EC 2.3.3.13
   3-Methyl-2-oxobutanoate + Acetyl-CoA + H2O => 3-Carboxy-3-hydroxy-4-methylpentanoate + CoA + H+  (cytosol)
   Genes: WP_010149198.1

5. 2-isopropylmalate hydratase, EC 4.2.1.33
   2-Isopropylmaleate + H2O <=> 3-Carboxy-3-hydroxy-4-methylpentanoate  (cytosol)
   Genes: WP_010149195.1 and WP_010149196.1

6. Valine transaminase, EC 2.6.1.6
   2-Oxoglutarate + L-Valine <=> 3-Methyl-2-oxobutanoate + L-Glutamate  (cytosol)
   Genes: WP_010149073.1 or WP_010149281.1 or WP_010149392.1

7. Isoleucine transaminase, EC 2.6.1.42
   2-Oxoglutarate + L-Isoleucine <=> (S)-3-Methyl-2-oxopentanoate + L-Glutamate  (cytosol)
   Genes: WP_010149073.1 or WP_010149392.1

8. Leucine transaminase, EC 2.6.1.67
   2-Oxoglutarate + L-Leucine <=> 4-Methyl-2-oxopentanoate + L-Glutamate  (cytosol)
   Genes: WP_010149073.1 or WP_010149281.1 or WP_010149392.1

9. 3-isopropylmalate dehydrogenase, EC 1.1.1.85
   3-Carboxy-2-hydroxy-4-methylpentanoate + NAD+ => 3-Carboxy-4-methyl-2-oxopentanoate + H+ + NADH  (cytosol)
   Genes: WP_010149194.1

10. 2-Oxo-4-methyl-3-carboxypentanoate decarboxylation, EC 1.1.1.85
   3-Carboxy-4-methyl-2-oxopentanoate + H+ => 4-Methyl-2-oxopentanoate + CO2  (cytosol)
   Genes: none (spontaneous)

11. 3-isopropylmalate dehydratase, EC 4.2.1.33
   3-Carboxy-2-hydroxy-4-methylpentanoate <=> 2-Isopropylmaleate + H2O  (cytosol)
   Genes: WP_010149195.1 and WP_010149196.1

12. L-threonine deaminase, EC 4.3.1.19
   L-Threonine => 2-Oxobutanoate + Ammonium  (cytosol)
   Genes: WP_010146274.1 or WP_010148327.1

13. 2-aceto-2-hydroxybutanoate synthase, EC 2.2.1.6
   2-Oxobutanoate + H+ + Pyruvate => (S)-2-Aceto-2-hydroxybutanoate + CO2  (cytosol)

14. Ketol-acid reductoisomerase (2-Acetolactate), EC 1.1.1.86
   (S)-2-Aceto-2-hydroxybutanoate + H+ + NADPH <=> (R)-2,3-Dihydroxy-3-methylpentanoate + NADP+  (cytosol)
   Genes: WP_010148978.1

15. Dihydroxy-acid dehydratase (2,3-dihydroxy-3-methylpentanoate), EC 4.2.1.9
   (R)-2,3-Dihydroxy-3-methylpentanoate => (S)-3-Methyl-2-oxopentanoate + H2O  (cytosol)

Subsystem: Valine, leucine, and isoleucine metabolism